# ABC transporters - Paucilactobacillus nenjiangensis
KEGG pathway lnn02010
Organism: Paucilactobacillus nenjiangensis (Prokaryotes > Bacteria > Bacilli > Paucilactobacillus)
Derived from the reference map by orthology, which does not show that the pathway is active here.
Class: Environmental Information Processing > Membrane transport

## Interactions and regulation (reference wiring, genes placed by orthology)
- Orthophosphate is linked to the complex of pstB + pstA + pstC + pstS (relation type not given).
- L-Aspartate/L-Glutamate/L-Glutamine is linked to the complex of F0161_02860 [peb1A] + F0161_02865 [peb1B]/F0161_02870 [peb1B] + F0161_02855 [peb1C] (relation type not given).
- Spermidine/Putrescine is linked to the complex of F0161_02765 [potA] + F0161_02770 [potB] + F0161_02775 [potC] + F0161_02780 [potD] (relation type not given).
- L-Cystine is linked to the complex of F0161_01570 [tcyC] + F0161_01565 [tcyB]/F0161_02050 [tcyB] + F0161_01555 [tcyA]/F0161_01560 [tcyA]/F0161_02055 [tcyA] (relation type not given).
- L-Arginine/L-Lysine/L-Histidine is linked to the complex of F0161_03070 [artP]/F0161_03075 [artP] + F0161_00950 [artQ]/F0161_03080 [artQ] + F0161_07395 [artR] (relation type not given).
- Betaine/Choline/L-Proline is linked to the complex of F0161_00415 [opuA]/F0161_01340 [opuA]/F0161_05435 [opuA] + F0161_05440 [opuBD]/F0161_05450 [opuBD] + F0161_00420 [opuC]/F0161_01335 [opuC]/F0161_05445 [opuC] (relation type not given).
- L-Valine/L-Leucine/L-Isoleucine is linked to the complex of F0161_03125 [livF] + F0161_03120 [livG] + F0161_03115 [livM] + F0161_03110 [livH] + F0161_03085 [livK]/F0161_03105 [livK] (relation type not given).
- D-Methionine is linked to the complex of F0161_08440 [metN]/F0161_10535 [metN]/F0161_10650 [metN] + F0161_08435 [metI]/F0161_10530 [metI]/F0161_10645 [metI] + F0161_08430 [metQ]/F0161_10540 [metQ]/F0161_10640 [metQ] (relation type not given).
- AI-2/D-Ribose/D-Xylose is linked to the complex of F0161_03055 [rbsA] + rbsC + F0161_03065 [rbsB] (relation type not given).
- Biotin is linked to F0161_02755 [bioY]/F0161_11110 [bioY] (relation type not given).
- Biotin is linked to the complex of F0161_09545 [ecfT]/F0161_02385 [ecfT]/F0161_03705 [ecfT] + F0161_03695 [ecfA1] + F0161_02755 [bioY]/F0161_11110 [bioY] + F0161_03700 [ecfA2] (relation type not given).

## Genes
- F0161_02780: ABC transporter substrate-binding protein [K11069]
- F0161_02775: ABC transporter permease [K11070]
- F0161_02770: ABC transporter permease [K11071]
- F0161_02765: ABC transporter ATP-binding protein [K11072; EC 7.6.2.11]
- F0161_00420: ABC transporter permease/substrate-binding protein [K05845]
- F0161_01335: ABC transporter permease/substrate-binding protein [K05845]
- F0161_05445: osmoprotectant ABC transporter substrate-binding protein [K05845]
- F0161_05440: ABC transporter permease [K05846]
- F0161_05450: ABC transporter permease [K05846]
- F0161_00415: ABC transporter ATP-binding protein [K05847; EC 7.6.2.9]
- F0161_01340: ABC transporter ATP-binding protein [K05847; EC 7.6.2.9]
- F0161_05435: betaine/proline/choline family ABC transporter ATP-binding protein [K05847; EC 7.6.2.9]
- F0161_03065: D-ribose ABC transporter substrate-binding protein [K10439]
- rbsC (F0161_03060): ribose ABC transporter permease [K10440]
- F0161_03055: sugar ABC transporter ATP-binding protein [K10441; EC 7.5.2.7]
- rbsD (F0161_03050): D-ribose pyranase [K06726; EC 5.4.99.62]
- rbsD (F0161_04265): D-ribose pyranase [K06726; EC 5.4.99.62]
- pstS (F0161_04440): phosphate ABC transporter substrate-binding protein PstS family protein [K02040]
- pstS (F0161_04445): phosphate ABC transporter substrate-binding protein PstS family protein [K02040]
- pstC (F0161_04450): phosphate ABC transporter permease subunit PstC [K02037]
- pstA (F0161_04455): phosphate ABC transporter permease PstA [K02038]
- pstB (F0161_04460): phosphate ABC transporter ATP-binding protein [K02036; EC 7.3.2.1]
- pstB (F0161_04465): phosphate ABC transporter ATP-binding protein [K02036; EC 7.3.2.1]
- F0161_02860: transporter substrate-binding domain-containing protein [K10039]
- F0161_02865: amino acid ABC transporter permease [K10040]
- F0161_02870: amino acid ABC transporter permease [K10040]
- F0161_02855: amino acid ABC transporter ATP-binding protein [K10041; EC 7.4.2.1]
- F0161_01555: transporter substrate-binding domain-containing protein [K02424]
- F0161_01560: transporter substrate-binding domain-containing protein [K02424]
- F0161_02055: transporter substrate-binding domain-containing protein [K02424]
- F0161_01565: amino acid ABC transporter permease [K10009]
- F0161_02050: amino acid ABC transporter permease [K10009]
- F0161_01570: amino acid ABC transporter ATP-binding protein [K10010; EC 7.4.2.1]
- F0161_00950: ABC transporter substrate-binding protein/permease [K17077]
- F0161_03070: transporter substrate-binding domain-containing protein [K23059]
- F0161_03075: transporter substrate-binding domain-containing protein [K23059]
- F0161_03080: amino acid ABC transporter permease [K17077]
- F0161_07395: amino acid ABC transporter ATP-binding protein [K23060; EC 7.4.2.1]
- F0161_03085: ABC transporter substrate-binding protein [K01999]
- F0161_03105: ABC transporter substrate-binding protein [K01999]
- F0161_03110: branched-chain amino acid ABC transporter permease [K01997]
- F0161_03115: branched-chain amino acid ABC transporter permease [K01998]
- F0161_03120: ABC transporter ATP-binding protein [K01995]
- F0161_03125: ABC transporter ATP-binding protein [K01996]
- F0161_08430: ABC transporter substrate-binding protein [K02073]
- F0161_10540: MetQ/NlpA family ABC transporter substrate-binding protein [K02073]
- F0161_10640: metal ABC transporter substrate-binding protein [K02073]
- F0161_08435: ABC transporter permease [K02072]
- F0161_10530: ABC transporter permease [K02072]
- F0161_10645: ABC transporter permease [K02072]
- F0161_08440: methionine ABC transporter ATP-binding protein [K02071]
- F0161_10535: methionine ABC transporter ATP-binding protein [K02071]
- F0161_10650: ATP-binding cassette domain-containing protein [K02071]
- F0161_02755: biotin transporter BioY [K03523]
- F0161_11110: biotin transporter BioY [K03523]
- F0161_09545: energy-coupling factor transporter transmembrane protein EcfT [K16785]
- F0161_02385: energy-coupling factor transporter transmembrane protein EcfT [K16785]
- F0161_03705: energy-coupling factor transporter transmembrane protein EcfT [K16785]
- F0161_03695: energy-coupling factor ABC transporter ATP-binding protein [K16786; EC 7.-.-.-]
- F0161_03700: energy-coupling factor transporter ATPase [K16787; EC 7.-.-.-]
- F0161_10870: ABC transporter permease [K11051]
- F0161_07185: ABC transporter ATP-binding protein [K11050]
- F0161_10875: ABC transporter ATP-binding protein [K11050]
- F0161_00270: ABC transporter ATP-binding protein [K18891]
- F0161_00275: ABC transporter ATP-binding protein [K18892]
- F0161_08600: ABC transporter ATP-binding protein [K18887]
- F0161_08595: ABC transporter ATP-binding protein [K18888]
- cydC (F0161_00445): thiol reductant ABC exporter subunit CydC [K16012]
- cydD (F0161_00440): thiol reductant ABC exporter subunit CydD [K16013]
